Glycerol degradation via glycerol kinase pathway in Donghicola eburneus

Class: Polyol metabolism. Proteins placed by automatic annotation (unreviewed entries).

Sub-pathway: sn-glycerol 3-phosphate from glycerol
Step 1 of 1: glycerol kinase (EC 2.7.1.30). Genes: glpK (KARMA_4052, A0A1M4N4T4)
  glycerol + ATP = sn-glycerol 3-phosphate + ADP + H(+) [RHEA:21644]
